Pyruvate oxidation in Rhizobacter gummiphilus NS21

Genome GCF_002116905.1 (Betaproteobacteria); 3 of 10 orthologous groups present.

- AceF, Pyruvate/2-oxoglutarate dehydrogenase complex, dihydrolipoamide acyltransferase (E2) component (COG0508; EC 2.3.1.12): A4W93_RS10470 (WP_085750553.1, 554 aa), A4W93_RS10475 (WP_085750554.1, 586 aa), A4W93_RS12885 (WP_085750984.1, 420 aa)
- PorG, Pyruvate:ferredoxin oxidoreductase or related 2-oxoacid:ferredoxin oxidoreductase, gamma subunit (COG1014; EC 1.2.7.1): A4W93_RS27155 (WP_085753584.1, 1186 aa)
- AceE, Pyruvate dehydrogenase complex, dehydrogenase (E1) component (COG2609; EC 1.2.4.1): A4W93_RS10465 (WP_085750552.1, 901 aa)
Not found in this genome: AcoB (COG0022), PorA (COG0674), PorB (COG1013), AcoA (COG1071), PorD (COG1144), PflD (COG1882), PDC1 (COG3961)
